Inositol phosphate metabolism - Brucella ceti TE28753-12
KEGG pathway bcee00562
Organism: Brucella ceti TE28753-12 (Prokaryotes > Bacteria > Alphaproteobacteria > Brucella)
Derived from the reference map by orthology, which does not show that the pathway is active here.
Only part of this genome's gene assignments is listed here.
Class: Metabolism > Carbohydrate metabolism

Reactions
1D-myo-Inositol 3-phosphate => myo-Inositol. 1D-myo-Inositol 3-phosphate + H2O <=> myo-Inositol + Orthophosphate (R01187, EC 3.1.3.25). Catalysed by myo-inositol-1(or 4)-monophosphatase: V568_100351, V568_200629, V568_201159.
Inositol 1-phosphate => myo-Inositol. Inositol 1-phosphate + H2O <=> myo-Inositol + Orthophosphate (R01185, EC 3.1.3.25). Catalysed by myo-inositol-1(or 4)-monophosphatase: V568_100351, V568_200629, V568_201159.
myo-Inositol <=> 2,4,6/3,5-Pentahydroxycyclohexanone. myo-Inositol + NAD+ <=> 2,4,6/3,5-Pentahydroxycyclohexanone + NADH + H+ (R01183, EC 1.1.1.18). Catalysed by myo-inositol 2-dehydrogenase / D-chiro-inositol 1-dehydrogenase: V568_200638.
2,4,6/3,5-Pentahydroxycyclohexanone <=> 3D-3,5/4-Trihydroxycyclohexane-1,2-dione. 2,4,6/3,5-Pentahydroxycyclohexanone <=> 3D-3,5/4-Trihydroxycyclohexane-1,2-dione + H2O (R02782, EC 4.2.1.44). Catalysed by inosose dehydratase: V568_200632.
3D-3,5/4-Trihydroxycyclohexane-1,2-dione => 5-Deoxy-D-glucuronate. 3D-3,5/4-Trihydroxycyclohexane-1,2-dione + H2O <=> 5-Deoxy-D-glucuronate (R08603, EC 3.7.1.22). Catalysed by 3D-(3,5/4)-trihydroxycyclohexane-1,2-dione acylhydrolase (decyclizing): V568_200634.
5-Deoxy-D-glucuronate <=> 2-Deoxy-5-keto-D-gluconic acid (R08503, EC 5.3.1.30). Catalysed by 5-deoxy-glucuronate isomerase: V568_200630.
2-Deoxy-5-keto-D-gluconic acid => 2-Deoxy-5-keto-D-gluconic acid 6-phosphate. 2-Deoxy-5-keto-D-gluconic acid + ATP <=> 2-Deoxy-5-keto-D-gluconic acid 6-phosphate + ADP (R05661, EC 2.7.1.92). Catalysed by 5-dehydro-2-deoxygluconokinase: V568_200636.
myo-Inositol 4-phosphate => myo-Inositol. myo-Inositol 4-phosphate + H2O <=> myo-Inositol + Orthophosphate (R01186, EC 3.1.3.25). Catalysed by myo-inositol-1(or 4)-monophosphatase: V568_100351, V568_200629, V568_201159.
1D-chiro-Inositol <=> 1-Keto-D-chiro-inositol. 1D-chiro-Inositol + NAD+ <=> 1-Keto-D-chiro-inositol + NADH + H+ (R09951, EC 1.1.1.369). Catalysed by myo-inositol 2-dehydrogenase / D-chiro-inositol 1-dehydrogenase: V568_200638.
